Organism: Punica granatum. Proteins placed by automatic annotation (unreviewed entries).

Member: tRNA (guanine(46)-N(7))-methyltransferase (EC 2.1.1.33). Genes: CDL15_Pgr001389 (A0A218WKF0)
  guanosine(46) in tRNA + S-adenosyl-L-methionine = N(7)-methylguanosine(46) in tRNA + S-adenosyl-L-homocysteine [RHEA:42708]
Other members. Genes: LOC116189472 (A0A218W430), CRG98_023064 (A0A2I0JJT8), LOC116203589 (A0A6P8D9N6)

Pathway: N(7)-methylguanine-tRNA biosynthesis (trna modification) in Punica granatum.
